Organism: Spirodela polyrhiza
Source: MapMan bin assignment (PLAZA 5.0)

Genes assigned to this bin (3):
- Spipo11G0050400
- Spipo30G0014200
- Spipo3G0038600

MapMan bin: Chromatin organisation > post-translational histone modification > histone lysine methylation > JmjC group histone demethylase activities > histone demethylase (KDM3)
Identifier: 12.3.3.8.1
Parent bin: Chromatin organisation > post-translational histone modification > histone lysine methylation > JmjC group histone demethylase activities
